# Mycolic acid biosynthesis - Peptostreptococcus anaerobius
KEGG pathway panb00074
Organism: Peptostreptococcus anaerobius (Prokaryotes > Bacteria > Clostridia > Peptostreptococcus)
Genes are placed on KEGG's reference pathway by orthology. The organism may not use every step.
Only part of this genome's gene assignments is listed here.
Class: Metabolism > Lipid metabolism

## Reactions
  Apo-[acyl-carrier protein] => Acyl-carrier protein. CoA + Apo-[acyl-carrier protein] <=> Adenosine 3',5'-bisphosphate + Acyl-carrier protein (R01625, EC 2.7.8.7). Catalysed by holo-[acyl-carrier protein] synthase: acpS (M1L67_08385).
